1,4-dihydroxy-2-naphthoate biosynthesis in Trueperella bernardiae

Class: Quinol/quinone metabolism. Proteins placed by automatic annotation (unreviewed entries).

Sub-pathway: 1,4-dihydroxy-2-naphthoate from chorismate
Step 2 of 7: 2-succinyl-5-enolpyruvyl-6-hydroxy-3-cyclohexene-1-carboxylic-acid synthase (EC 2.2.1.9). Genes: menD (AQZ59_00813, A0A0W1KJW6)
  isochorismate + 2-oxoglutarate + H(+) = 5-enolpyruvoyl-6-hydroxy-2-succinyl-cyclohex-3-ene-1-carboxylate + CO2 [RHEA:25593]
Step 4 of 7: o-succinylbenzoate synthase (EC 4.2.1.113). Genes: catB (AQZ59_00812, A0A0W1KKI4)
  (1R,6R)-6-hydroxy-2-succinyl-cyclohexa-2,4-diene-1-carboxylate = 2-succinylbenzoate + H2O [RHEA:10196]
Step 6 of 7: 1,4-dihydroxy-2-naphthoyl-CoA synthase (EC 4.1.3.36). Genes: menB (AQZ59_00811, A0A0W1KK06)
  2-succinylbenzoyl-CoA + H(+) = 1,4-dihydroxy-2-naphthoyl-CoA + H2O [RHEA:26562]
